Organism: Aquitalea magnusonii. Proteins placed by automatic annotation (unreviewed entries).

Sub-pathway: iminoaspartate from L-aspartate (oxidase route)
Step 1 of 1: L-aspartate oxidase (EC 1.4.3.16). Genes: DFR38_1051 (A0A318JL10), DLM_0848 (A0A3G9GAS1)
  L-aspartate + O2 = iminosuccinate + H2O2 [RHEA:25876]

Sub-pathway: nicotinate D-ribonucleotide from nicotinate
Step 1 of 1: nicotinate phosphoribosyltransferase (EC 6.3.4.21). Genes: pncB (DFR38_12716, A0A318JIT4), pncB (DLM_2865, A0A3G9GMN9)
  5-phospho-alpha-D-ribose 1-diphosphate + nicotinate + ATP + H2O = nicotinate beta-D-ribonucleotide + ADP + phosphate + diphosphate [RHEA:36163]

Sub-pathway: quinolinate from L-kynurenine
Step 2 of 3: kynureninase (EC 3.7.1.3). Genes: kynU (DFR38_12624, A0A318IXG2)
  L-kynurenine + H2O = anthranilate + L-alanine + H(+) [RHEA:16813]
  3-hydroxy-L-kynurenine + H2O = 3-hydroxyanthranilate + L-alanine + H(+) [RHEA:25143]
Step 2 of 3: kynureninase (EC 3.7.1.3). Genes: kynU (DLM_2504, A0A3G9GIL2)
  3-hydroxy-L-kynurenine + H2O = 3-hydroxyanthranilate + L-alanine + H(+) [RHEA:25143]
  L-kynurenine + H2O = anthranilate + L-alanine + H(+) [RHEA:16813]

Sub-pathway: nicotinate D-ribonucleotide from quinolinate
Step 1 of 1: nicotinate-nucleotide diphosphorylase (carboxylating) (EC 2.4.2.19). Genes: DFR38_105205 (A0A318JN63), DLM_0642 (A0A3G9G9T1)
  nicotinate beta-D-ribonucleotide + CO2 + diphosphate = quinolinate + 5-phospho-alpha-D-ribose 1-diphosphate + 2 H(+) [RHEA:12733]

Sub-pathway: deamido-NAD(+) from nicotinate D-ribonucleotide
Step 1 of 1: nicotinate-nucleotide adenylyltransferase (EC 2.7.7.18). Genes: nadD (DFR38_11490, A0A318J4J2), nadD (DLM_3783, A0A3G9GRZ4)
  nicotinate beta-D-ribonucleotide + ATP + H(+) = deamido-NAD(+) + diphosphate [RHEA:22860]

Sub-pathway: NAD(+) from deamido-NAD(+) (L-Gln route)
Step 1 of 1: NAD(+) synthase (glutamine-hydrolyzing) (EC 6.3.5.1). Genes: nadE (DFR38_111154, A0A318JB79), nadE (DLM_1192, A0A3G9GGP5)
  deamido-NAD(+) + L-glutamine + ATP + H2O = L-glutamate + AMP + diphosphate + NAD(+) + H(+) [RHEA:24384]

Not placed at a step:
Other members. Genes: DFR38_10474 (A0A318JNG2), DLM_3312 (A0A3G9GHR2)

Pathway: NAD(+) biosynthesis (cofactor biosynthesis) in Aquitalea magnusonii.
